# Galactose metabolism - Brevibacterium koreense
KEGG pathway bkr00052
Organism: Brevibacterium koreense (Prokaryotes > Bacteria > Actinomycetota > Brevibacterium)
Projected from a reference pathway through KEGG orthologs, so not all of it need apply to this organism.
Class: Metabolism > Carbohydrate metabolism

[Galactose degradation, Leloir pathway, galactose => alpha-D-glucose-1P (module M00632, partly present)]
(1) D-Galactose <=> alpha-D-Galactose (R10619, EC 5.1.3.3). Catalysed by aldose 1-epimerase: AAFP32_10985.
(2) alpha-D-Galactose => alpha-D-Galactose 1-phosphate. Reaction R01092. No gene is listed for this step.
(3) alpha-D-Galactose 1-phosphate + UDP-glucose <=> UDP-alpha-D-galactose + D-Glucose 1-phosphate. Reaction R00955. No gene is listed for this step.
(4) UDP-alpha-D-galactose <=> UDP-glucose. UDP-glucose <=> UDP-alpha-D-galactose (R00291, EC 5.1.3.2). Catalysed by UDP-glucose 4-epimerase: galE (AAFP32_12825).

[Further reactions]
* D-Tagatose 6-phosphate <=> D-Tagatose 1,6-bisphosphate. D-Tagatose 6-phosphate + ATP <=> D-Tagatose 1,6-bisphosphate + ADP (R03236, EC 2.7.1.11). Catalysed by ATP-dependent phosphofructokinase / diphosphate-dependent phosphofructokinase: AAFP32_04735.
* D-Glucose 1-phosphate <=> UDP-glucose. UTP + D-Glucose 1-phosphate <=> Diphosphate + UDP-glucose (R00289, EC 2.7.7.9). Catalysed by UTP--glucose-1-phosphate uridylyltransferase: galU (AAFP32_01715), galU (AAFP32_13550).
* D-Glucose 1-phosphate <=> alpha-D-Glucose 6-phosphate (R00959, EC 5.4.2.2). Catalysed by phosphoglucomutase: pgm (AAFP32_01625).
